# WALNUT_00005583 targets

Organism: Juglans regia
Source: PlantRegMap
Method: promoter scan with the factor's binding motif, no further support

Genes with the motif in their promoter (1174):
WALNUT_00000024, WALNUT_00000029, WALNUT_00000057, WALNUT_00000088, WALNUT_00000097, WALNUT_00000100, WALNUT_00000148, WALNUT_00000154, WALNUT_00000156, WALNUT_00000159, WALNUT_00000188, WALNUT_00000193, WALNUT_00000224, WALNUT_00000244, WALNUT_00000287, WALNUT_00000304, WALNUT_00000331, WALNUT_00000360, WALNUT_00000398, WALNUT_00000399, WALNUT_00000421, WALNUT_00000426, WALNUT_00000450, WALNUT_00000492, WALNUT_00000496,
WALNUT_00000524, WALNUT_00000551, WALNUT_00000560, WALNUT_00000599, WALNUT_00000604, WALNUT_00000633, WALNUT_00000647, WALNUT_00000683, WALNUT_00000704, WALNUT_00000707, WALNUT_00000756, WALNUT_00000781, WALNUT_00000789, WALNUT_00000810, WALNUT_00000841, WALNUT_00000847, WALNUT_00000883, WALNUT_00000895, WALNUT_00000903, WALNUT_00000905, WALNUT_00000918, WALNUT_00000934, WALNUT_00000953, WALNUT_00000954, WALNUT_00000966,
WALNUT_00000994, WALNUT_00000996, WALNUT_00001023, WALNUT_00001032, WALNUT_00001095, WALNUT_00001166, WALNUT_00001185, WALNUT_00001202, WALNUT_00001216, WALNUT_00001233, WALNUT_00001260, WALNUT_00001270, WALNUT_00001300, WALNUT_00001384, WALNUT_00001386, WALNUT_00001418, WALNUT_00001446, WALNUT_00001451, WALNUT_00001478, WALNUT_00001489, WALNUT_00001567, WALNUT_00001627, WALNUT_00001670, WALNUT_00001693, WALNUT_00001748,
WALNUT_00001784, WALNUT_00001891, WALNUT_00001902, WALNUT_00001910, WALNUT_00001952, WALNUT_00001957, WALNUT_00001967, WALNUT_00001984, WALNUT_00001997, WALNUT_00002033, WALNUT_00002041, WALNUT_00002086, WALNUT_00002104, WALNUT_00002157, WALNUT_00002203, WALNUT_00002223, WALNUT_00002309, WALNUT_00002357, WALNUT_00002394, WALNUT_00002404, WALNUT_00002454, WALNUT_00002477, WALNUT_00002501, WALNUT_00002583, WALNUT_00002594,
WALNUT_00002692, WALNUT_00002700, WALNUT_00002718, WALNUT_00002751, WALNUT_00002780, WALNUT_00002810, WALNUT_00002876, WALNUT_00002891, WALNUT_00002897, WALNUT_00002899, WALNUT_00002924, WALNUT_00002990, WALNUT_00003034, WALNUT_00003049, WALNUT_00003058, WALNUT_00003079, WALNUT_00003110, WALNUT_00003175, WALNUT_00003185, WALNUT_00003228, WALNUT_00003284, WALNUT_00003297, WALNUT_00003315, WALNUT_00003334, WALNUT_00003411,
WALNUT_00003441, WALNUT_00003512, WALNUT_00003537, WALNUT_00003565, WALNUT_00003636, WALNUT_00003650, WALNUT_00003701, WALNUT_00003765, WALNUT_00003782, WALNUT_00003827, WALNUT_00003891, WALNUT_00003898, WALNUT_00003900, WALNUT_00003905, WALNUT_00003932, WALNUT_00003941, WALNUT_00003967, WALNUT_00004005, WALNUT_00004047, WALNUT_00004048, WALNUT_00004084, WALNUT_00004090, WALNUT_00004095, WALNUT_00004142, WALNUT_00004145,
WALNUT_00004160, WALNUT_00004161, WALNUT_00004163, WALNUT_00004226, WALNUT_00004287, WALNUT_00004312, WALNUT_00004316, WALNUT_00004418, WALNUT_00004423, WALNUT_00004462, WALNUT_00004469, WALNUT_00004473, WALNUT_00004484, WALNUT_00004535, WALNUT_00004594, WALNUT_00004596, WALNUT_00004616, WALNUT_00004743, WALNUT_00004764, WALNUT_00004841, WALNUT_00004903, WALNUT_00004920, WALNUT_00004925, WALNUT_00004935, WALNUT_00004948,
WALNUT_00004950, WALNUT_00004953, WALNUT_00005007, WALNUT_00005020, WALNUT_00005044, WALNUT_00005046, WALNUT_00005063, WALNUT_00005067, WALNUT_00005071, WALNUT_00005107, WALNUT_00005113, WALNUT_00005144, WALNUT_00005179, WALNUT_00005203, WALNUT_00005217, WALNUT_00005275, WALNUT_00005312, WALNUT_00005313, WALNUT_00005339, WALNUT_00005382, WALNUT_00005389, WALNUT_00005402, WALNUT_00005513, WALNUT_00005526, WALNUT_00005536,
WALNUT_00005550, WALNUT_00005570, WALNUT_00005572, WALNUT_00005573, WALNUT_00005612, WALNUT_00005625, WALNUT_00005649, WALNUT_00005773, WALNUT_00005783, WALNUT_00005795, WALNUT_00005802, WALNUT_00005865, WALNUT_00006009, WALNUT_00006044, WALNUT_00006109, WALNUT_00006190, WALNUT_00006229, WALNUT_00006245, WALNUT_00006269, WALNUT_00006278, WALNUT_00006282, WALNUT_00006297, WALNUT_00006309, WALNUT_00006310, WALNUT_00006322,
WALNUT_00006339, WALNUT_00006345, WALNUT_00006360, WALNUT_00006387, WALNUT_00006489, WALNUT_00006534, WALNUT_00006573, WALNUT_00006609, WALNUT_00006631, WALNUT_00006674, WALNUT_00006714, WALNUT_00006734, WALNUT_00006735, WALNUT_00006751, WALNUT_00006762, WALNUT_00006767, WALNUT_00006797, WALNUT_00006834, WALNUT_00006844, WALNUT_00006845, WALNUT_00006870, WALNUT_00006878, WALNUT_00006880, WALNUT_00006922, WALNUT_00006982,
WALNUT_00006986, WALNUT_00007019, WALNUT_00007029, WALNUT_00007035, WALNUT_00007047, WALNUT_00007058, WALNUT_00007076, WALNUT_00007117, WALNUT_00007118, WALNUT_00007178, WALNUT_00007198, WALNUT_00007225, WALNUT_00007256, WALNUT_00007261, WALNUT_00007262, WALNUT_00007275, WALNUT_00007285, WALNUT_00007314, WALNUT_00007413, WALNUT_00007462, WALNUT_00007475, WALNUT_00007483, WALNUT_00007492, WALNUT_00007495, WALNUT_00007497,
WALNUT_00007548, WALNUT_00007586, WALNUT_00007590, WALNUT_00007617, WALNUT_00007620, WALNUT_00007707, WALNUT_00007758, WALNUT_00007836, WALNUT_00007858, WALNUT_00007859, WALNUT_00007865, WALNUT_00007877, WALNUT_00007890, WALNUT_00007893, WALNUT_00007907, WALNUT_00007914, WALNUT_00007922, WALNUT_00007956, WALNUT_00007963, WALNUT_00007976, WALNUT_00007984, WALNUT_00008016, WALNUT_00008024, WALNUT_00008040, WALNUT_00008046,
WALNUT_00008057, WALNUT_00008092, WALNUT_00008112, WALNUT_00008130, WALNUT_00008207, WALNUT_00008283, WALNUT_00008320, WALNUT_00008345, WALNUT_00008449, WALNUT_00008472, WALNUT_00008518, WALNUT_00008564, WALNUT_00008574, WALNUT_00008623, WALNUT_00008639, WALNUT_00008652, WALNUT_00008655, WALNUT_00008694, WALNUT_00008704, WALNUT_00008724, WALNUT_00008759, WALNUT_00008836, WALNUT_00008844, WALNUT_00008862, WALNUT_00008932,
WALNUT_00008944, WALNUT_00008975, WALNUT_00009000, WALNUT_00009047, WALNUT_00009050, WALNUT_00009066, WALNUT_00009227, WALNUT_00009229, WALNUT_00009248, WALNUT_00009289, WALNUT_00009294, WALNUT_00009314, WALNUT_00009326, WALNUT_00009350, WALNUT_00009363, WALNUT_00009381, WALNUT_00009384, WALNUT_00009396, WALNUT_00009400, WALNUT_00009402, WALNUT_00009413, WALNUT_00009473, WALNUT_00009532, WALNUT_00009541, WALNUT_00009645,
WALNUT_00009666, WALNUT_00009676, WALNUT_00009813, WALNUT_00009826, WALNUT_00009847, WALNUT_00009859, WALNUT_00009905, WALNUT_00009933, WALNUT_00009942, WALNUT_00009960, WALNUT_00009982, WALNUT_00010030, WALNUT_00010066, WALNUT_00010090, WALNUT_00010099, WALNUT_00010122, WALNUT_00010168, WALNUT_00010176, WALNUT_00010193, WALNUT_00010229, WALNUT_00010249, WALNUT_00010251, WALNUT_00010257, WALNUT_00010271, WALNUT_00010358,
WALNUT_00010378, WALNUT_00010424, WALNUT_00010455, WALNUT_00010492, WALNUT_00010502, WALNUT_00010507, WALNUT_00010512, WALNUT_00010525, WALNUT_00010578, WALNUT_00010584, WALNUT_00010622, WALNUT_00010624, WALNUT_00010701, WALNUT_00010720, WALNUT_00010854, WALNUT_00010866, WALNUT_00010878, WALNUT_00010890, WALNUT_00010938, WALNUT_00010941, WALNUT_00010945, WALNUT_00010951, WALNUT_00010982, WALNUT_00010985, WALNUT_00010986,
WALNUT_00011104, WALNUT_00011106, WALNUT_00011122, WALNUT_00011136, WALNUT_00011214, WALNUT_00011226, WALNUT_00011228, WALNUT_00011269, WALNUT_00011289, WALNUT_00011305, WALNUT_00011454, WALNUT_00011493, WALNUT_00011496, WALNUT_00011504, WALNUT_00011588, WALNUT_00011643, WALNUT_00011672, WALNUT_00011679, WALNUT_00011682, WALNUT_00011752, WALNUT_00011770, WALNUT_00011819, WALNUT_00011837, WALNUT_00011839, WALNUT_00011844,
WALNUT_00011864, WALNUT_00011879, WALNUT_00011944, WALNUT_00011960, WALNUT_00011962, WALNUT_00011967, WALNUT_00011993, WALNUT_00012005, WALNUT_00012007, WALNUT_00012055, WALNUT_00012086, WALNUT_00012094, WALNUT_00012151, WALNUT_00012226, WALNUT_00012281, WALNUT_00012284, WALNUT_00012312, WALNUT_00012360, WALNUT_00012384, WALNUT_00012442, WALNUT_00012455, WALNUT_00012485, WALNUT_00012512, WALNUT_00012551, WALNUT_00012565,
WALNUT_00012566, WALNUT_00012605, WALNUT_00012611, WALNUT_00012619, WALNUT_00012635, WALNUT_00012648, WALNUT_00012787, WALNUT_00012903, WALNUT_00012939, WALNUT_00012968, WALNUT_00012984, WALNUT_00013015, WALNUT_00013039, WALNUT_00013045, WALNUT_00013076, WALNUT_00013083, WALNUT_00013092, WALNUT_00013111, WALNUT_00013131, WALNUT_00013145, WALNUT_00013148, WALNUT_00013170, WALNUT_00013189, WALNUT_00013254, WALNUT_00013262,
WALNUT_00013279, WALNUT_00013304, WALNUT_00013307, WALNUT_00013319, WALNUT_00013320, WALNUT_00013347, WALNUT_00013382, WALNUT_00013390, WALNUT_00013395, WALNUT_00013408, WALNUT_00013426, WALNUT_00013523, WALNUT_00013531, WALNUT_00013534, WALNUT_00013573, WALNUT_00013600, WALNUT_00013603, WALNUT_00013643, WALNUT_00013685, WALNUT_00013739, WALNUT_00013769, WALNUT_00013776, WALNUT_00013867, WALNUT_00013871, WALNUT_00013892,
WALNUT_00013913, WALNUT_00013944, WALNUT_00013946, WALNUT_00013957, WALNUT_00013972, WALNUT_00013974, WALNUT_00014062, WALNUT_00014077, WALNUT_00014082, WALNUT_00014085, WALNUT_00014094, WALNUT_00014102, WALNUT_00014104, WALNUT_00014125, WALNUT_00014138, WALNUT_00014140, WALNUT_00014146, WALNUT_00014149, WALNUT_00014179, WALNUT_00014182, WALNUT_00014209, WALNUT_00014258, WALNUT_00014274, WALNUT_00014285, WALNUT_00014286,
WALNUT_00014333, WALNUT_00014340, WALNUT_00014392, WALNUT_00014430, WALNUT_00014436, WALNUT_00014480, WALNUT_00014494, WALNUT_00014510, WALNUT_00014512, WALNUT_00014519, WALNUT_00014526, WALNUT_00014566, WALNUT_00014575, WALNUT_00014637, WALNUT_00014673, WALNUT_00014701, WALNUT_00014705, WALNUT_00014740, WALNUT_00014758, WALNUT_00014767, WALNUT_00014781, WALNUT_00014782, WALNUT_00014784, WALNUT_00014820, WALNUT_00014850,
WALNUT_00014869, WALNUT_00014880, WALNUT_00014906, WALNUT_00014924, WALNUT_00014974, WALNUT_00015033, WALNUT_00015078, WALNUT_00015079, WALNUT_00015084, WALNUT_00015085, WALNUT_00015126, WALNUT_00015156, WALNUT_00015185, WALNUT_00015201, WALNUT_00015220, WALNUT_00015242, WALNUT_00015248, WALNUT_00015283, WALNUT_00015291, WALNUT_00015299, WALNUT_00015334, WALNUT_00015336, WALNUT_00015348, WALNUT_00015367, WALNUT_00015370,
WALNUT_00015422, WALNUT_00015431, WALNUT_00015446, WALNUT_00015448, WALNUT_00015486, WALNUT_00015603, WALNUT_00015616, WALNUT_00015628, WALNUT_00015634, WALNUT_00015648, WALNUT_00015744, WALNUT_00015749, WALNUT_00015765, WALNUT_00015775, WALNUT_00015783, WALNUT_00015803, WALNUT_00015843, WALNUT_00015845, WALNUT_00015859, WALNUT_00015899, WALNUT_00015953, WALNUT_00015968, WALNUT_00015994, WALNUT_00016032, WALNUT_00016039,
WALNUT_00016064, WALNUT_00016070, WALNUT_00016097, WALNUT_00016110, WALNUT_00016147, WALNUT_00016163, WALNUT_00016177, WALNUT_00016225, WALNUT_00016261, WALNUT_00016268, WALNUT_00016353, WALNUT_00016403, WALNUT_00016412, WALNUT_00016427, WALNUT_00016440, WALNUT_00016506, WALNUT_00016524, WALNUT_00016560, WALNUT_00016625, WALNUT_00016630, WALNUT_00016647, WALNUT_00016723, WALNUT_00016776, WALNUT_00016789, WALNUT_00016790,
WALNUT_00016849, WALNUT_00016852, WALNUT_00016873, WALNUT_00016892, WALNUT_00016938, WALNUT_00016965, WALNUT_00017035, WALNUT_00017038, WALNUT_00017040, WALNUT_00017066, WALNUT_00017075, WALNUT_00017093, WALNUT_00017094, WALNUT_00017111, WALNUT_00017122, WALNUT_00017146, WALNUT_00017182, WALNUT_00017216, WALNUT_00017261, WALNUT_00017264, WALNUT_00017266, WALNUT_00017285, WALNUT_00017298, WALNUT_00017372, WALNUT_00017408,
WALNUT_00017469, WALNUT_00017480, WALNUT_00017485, WALNUT_00017516, WALNUT_00017529, WALNUT_00017532, WALNUT_00017536, WALNUT_00017539, WALNUT_00017553, WALNUT_00017567, WALNUT_00017675, WALNUT_00017692, WALNUT_00017693, WALNUT_00017722, WALNUT_00017756, WALNUT_00017763, WALNUT_00017778, WALNUT_00017804, WALNUT_00017807, WALNUT_00017820, WALNUT_00017835, WALNUT_00017875, WALNUT_00017881, WALNUT_00017919, WALNUT_00017930,
WALNUT_00017945, WALNUT_00017948, WALNUT_00017955, WALNUT_00017959, WALNUT_00017960, WALNUT_00018020, WALNUT_00018038, WALNUT_00018053, WALNUT_00018066, WALNUT_00018081, WALNUT_00018083, WALNUT_00018107, WALNUT_00018173, WALNUT_00018174, WALNUT_00018247, WALNUT_00018267, WALNUT_00018272, WALNUT_00018294, WALNUT_00018325, WALNUT_00018335, WALNUT_00018338, WALNUT_00018342, WALNUT_00018343, WALNUT_00018400, WALNUT_00018412,
WALNUT_00018428, WALNUT_00018455, WALNUT_00018523, WALNUT_00018525, WALNUT_00018564, WALNUT_00018573, WALNUT_00018646, WALNUT_00018663, WALNUT_00018675, WALNUT_00018676, WALNUT_00018687, WALNUT_00018708, WALNUT_00018750, WALNUT_00018803, WALNUT_00018825, WALNUT_00018854, WALNUT_00018870, WALNUT_00018888, WALNUT_00018893, WALNUT_00018909, WALNUT_00018917, WALNUT_00018937, WALNUT_00018950, WALNUT_00018954, WALNUT_00018971,
WALNUT_00019010, WALNUT_00019058, WALNUT_00019062, WALNUT_00019142, WALNUT_00019150, WALNUT_00019182, WALNUT_00019186, WALNUT_00019205, WALNUT_00019261, WALNUT_00019265, WALNUT_00019266, WALNUT_00019275, WALNUT_00019302, WALNUT_00019336, WALNUT_00019363, WALNUT_00019410, WALNUT_00019444, WALNUT_00019453, WALNUT_00019455, WALNUT_00019482, WALNUT_00019524, WALNUT_00019525, WALNUT_00019538, WALNUT_00019564, WALNUT_00019584,
WALNUT_00019654, WALNUT_00019668, WALNUT_00019670, WALNUT_00019689, WALNUT_00019703, WALNUT_00019780, WALNUT_00019781, WALNUT_00019811, WALNUT_00019821, WALNUT_00019844, WALNUT_00019879, WALNUT_00019886, WALNUT_00019897, WALNUT_00019905, WALNUT_00019907, WALNUT_00019979, WALNUT_00019987, WALNUT_00020000, WALNUT_00020002, WALNUT_00020038, WALNUT_00020043, WALNUT_00020090, WALNUT_00020170, WALNUT_00020198, WALNUT_00020204,
WALNUT_00020239, WALNUT_00020240, WALNUT_00020266, WALNUT_00020282, WALNUT_00020334, WALNUT_00020339, WALNUT_00020346, WALNUT_00020362, WALNUT_00020417, WALNUT_00020438, WALNUT_00020450, WALNUT_00020485, WALNUT_00020488, WALNUT_00020499, WALNUT_00020557, WALNUT_00020561, WALNUT_00020622, WALNUT_00020647, WALNUT_00020697, WALNUT_00020737, WALNUT_00020783, WALNUT_00020816, WALNUT_00020822, WALNUT_00020843, WALNUT_00020848,
WALNUT_00020850, WALNUT_00020859, WALNUT_00020898, WALNUT_00020899, WALNUT_00020915, WALNUT_00020945, WALNUT_00020988, WALNUT_00021039, WALNUT_00021086, WALNUT_00021095, WALNUT_00021174, WALNUT_00021185, WALNUT_00021206, WALNUT_00021222, WALNUT_00021224, WALNUT_00021227, WALNUT_00021262, WALNUT_00021295, WALNUT_00021297, WALNUT_00021301, WALNUT_00021315, WALNUT_00021337, WALNUT_00021339, WALNUT_00021353, WALNUT_00021358,
WALNUT_00021402, WALNUT_00021478, WALNUT_00021497, WALNUT_00021574, WALNUT_00021592, WALNUT_00021705, WALNUT_00021721, WALNUT_00021765, WALNUT_00021786, WALNUT_00021856, WALNUT_00022058, WALNUT_00022128, WALNUT_00022143, WALNUT_00022145, WALNUT_00022213, WALNUT_00022274, WALNUT_00022291, WALNUT_00022304, WALNUT_00022321, WALNUT_00022325, WALNUT_00022373, WALNUT_00022382, WALNUT_00022391, WALNUT_00022392, WALNUT_00022433,
WALNUT_00022455, WALNUT_00022517, WALNUT_00022566, WALNUT_00022570, WALNUT_00022579, WALNUT_00022649, WALNUT_00022681, WALNUT_00022696, WALNUT_00022815, WALNUT_00022822, WALNUT_00022854, WALNUT_00022897, WALNUT_00022911, WALNUT_00022946, WALNUT_00023057, WALNUT_00023064, WALNUT_00023070, WALNUT_00023084, WALNUT_00023085, WALNUT_00023089, WALNUT_00023093, WALNUT_00023116, WALNUT_00023139, WALNUT_00023146, WALNUT_00023250,
WALNUT_00023281, WALNUT_00023342, WALNUT_00023347, WALNUT_00023397, WALNUT_00023428, WALNUT_00023471, WALNUT_00023502, WALNUT_00023521, WALNUT_00023544, WALNUT_00023546, WALNUT_00023557, WALNUT_00023615, WALNUT_00023648, WALNUT_00023649, WALNUT_00023694, WALNUT_00023727, WALNUT_00023732, WALNUT_00023739, WALNUT_00023742, WALNUT_00023756, WALNUT_00023796, WALNUT_00023808, WALNUT_00023867, WALNUT_00023901, WALNUT_00023911,
WALNUT_00023938, WALNUT_00023941, WALNUT_00024018, WALNUT_00024070, WALNUT_00024096, WALNUT_00024121, WALNUT_00024149, WALNUT_00024156, WALNUT_00024164, WALNUT_00024201, WALNUT_00024302, WALNUT_00024318, WALNUT_00024343, WALNUT_00024360, WALNUT_00024370, WALNUT_00024397, WALNUT_00024413, WALNUT_00024482, WALNUT_00024561, WALNUT_00024574, WALNUT_00024611, WALNUT_00024625, WALNUT_00024716, WALNUT_00024735, WALNUT_00024736,
WALNUT_00024775, WALNUT_00024779, WALNUT_00024789, WALNUT_00024798, WALNUT_00024800, WALNUT_00024834, WALNUT_00024869, WALNUT_00024902, WALNUT_00024969, WALNUT_00024982, WALNUT_00025019, WALNUT_00025035, WALNUT_00025037, WALNUT_00025042, WALNUT_00025108, WALNUT_00025117, WALNUT_00025143, WALNUT_00025159, WALNUT_00025180, WALNUT_00025203, WALNUT_00025204, WALNUT_00025259, WALNUT_00025287, WALNUT_00025332, WALNUT_00025377,
WALNUT_00025403, WALNUT_00025421, WALNUT_00025443, WALNUT_00025482, WALNUT_00025506, WALNUT_00025517, WALNUT_00025545, WALNUT_00025548, WALNUT_00025573, WALNUT_00025575, WALNUT_00025655, WALNUT_00025675, WALNUT_00025719, WALNUT_00025764, WALNUT_00025785, WALNUT_00025839, WALNUT_00025840, WALNUT_00025852, WALNUT_00025866, WALNUT_00025897, WALNUT_00025916, WALNUT_00025920, WALNUT_00025940, WALNUT_00025978, WALNUT_00026002,
WALNUT_00026014, WALNUT_00026016, WALNUT_00026018, WALNUT_00026078, WALNUT_00026160, WALNUT_00026168, WALNUT_00026181, WALNUT_00026211, WALNUT_00026216, WALNUT_00026217, WALNUT_00026273, WALNUT_00026329, WALNUT_00026332, WALNUT_00026379, WALNUT_00026439, WALNUT_00026452, WALNUT_00026505, WALNUT_00026511, WALNUT_00026564, WALNUT_00026565, WALNUT_00026585, WALNUT_00026599, WALNUT_00026605, WALNUT_00026616, WALNUT_00026653,
WALNUT_00026702, WALNUT_00026704, WALNUT_00026721, WALNUT_00026726, WALNUT_00026738, WALNUT_00026775, WALNUT_00026806, WALNUT_00026821, WALNUT_00026857, WALNUT_00026859, WALNUT_00026861, WALNUT_00026938, WALNUT_00026941, WALNUT_00026976, WALNUT_00026978, WALNUT_00027103, WALNUT_00027112, WALNUT_00027120, WALNUT_00027158, WALNUT_00027166, WALNUT_00027169, WALNUT_00027172, WALNUT_00027183, WALNUT_00027279, WALNUT_00027280,
WALNUT_00027301, WALNUT_00027303, WALNUT_00027351, WALNUT_00027375, WALNUT_00027377, WALNUT_00027395, WALNUT_00027418, WALNUT_00027422, WALNUT_00027424, WALNUT_00027431, WALNUT_00027460, WALNUT_00027468, WALNUT_00027478, WALNUT_00027737, WALNUT_00027756, WALNUT_00027777, WALNUT_00027837, WALNUT_00027840, WALNUT_00027847, WALNUT_00027901, WALNUT_00027960, WALNUT_00027970, WALNUT_00027993, WALNUT_00027997, WALNUT_00028002,
WALNUT_00028003, WALNUT_00028022, WALNUT_00028025, WALNUT_00028129, WALNUT_00028136, WALNUT_00028146, WALNUT_00028192, WALNUT_00028231, WALNUT_00028252, WALNUT_00028333, WALNUT_00028338, WALNUT_00028349, WALNUT_00028359, WALNUT_00028498, WALNUT_00028510, WALNUT_00028555, WALNUT_00028560, WALNUT_00028564, WALNUT_00028571, WALNUT_00028608, WALNUT_00028742, WALNUT_00028744, WALNUT_00028773, WALNUT_00028786, WALNUT_00028794,
WALNUT_00028807, WALNUT_00028832, WALNUT_00028847, WALNUT_00028893, WALNUT_00028905, WALNUT_00028912, WALNUT_00028959, WALNUT_00028969, WALNUT_00029012, WALNUT_00029022, WALNUT_00029052, WALNUT_00029068, WALNUT_00029096, WALNUT_00029137, WALNUT_00029146, WALNUT_00029174, WALNUT_00029213, WALNUT_00029232, WALNUT_00029246, WALNUT_00029320, WALNUT_00029330, WALNUT_00029331, WALNUT_00029377, WALNUT_00029380, WALNUT_00029384,
WALNUT_00029413, WALNUT_00029457, WALNUT_00029473, WALNUT_00029477, WALNUT_00029515, WALNUT_00029569, WALNUT_00029581, WALNUT_00029623, WALNUT_00029639, WALNUT_00029744, WALNUT_00029802, WALNUT_00029876, WALNUT_00029908, WALNUT_00029994, WALNUT_00030040, WALNUT_00030050, WALNUT_00030059, WALNUT_00030086, WALNUT_00030087, WALNUT_00030091, WALNUT_00030099, WALNUT_00030143, WALNUT_00030162, WALNUT_00030167, WALNUT_00030366,
WALNUT_00030392, WALNUT_00030415, WALNUT_00030418, WALNUT_00030466, WALNUT_00030483, WALNUT_00030496, WALNUT_00030501, WALNUT_00030534, WALNUT_00030573, WALNUT_00030648, WALNUT_00030650, WALNUT_00030683, WALNUT_00030723, WALNUT_00030727, WALNUT_00030745, WALNUT_00030747, WALNUT_00030779, WALNUT_00030830, WALNUT_00030834, WALNUT_00030895, WALNUT_00030967, WALNUT_00030969, WALNUT_00031112, WALNUT_00031216, WALNUT_00031239,
WALNUT_00031437, WALNUT_00031477, WALNUT_00031488, WALNUT_00031500, WALNUT_00031513, WALNUT_00031615, WALNUT_00031651, WALNUT_00031862, WALNUT_00031865, WALNUT_00031896, WALNUT_00031913, WALNUT_00031916, WALNUT_00031922, WALNUT_00031960, WALNUT_00031983, WALNUT_00032015, WALNUT_00032022, WALNUT_00032042, WALNUT_00032114, WALNUT_00032193, WALNUT_00032265, WALNUT_00032439, WALNUT_00032457, WALNUT_00032480
